RNA processing > RNA modification > mRNA methylation > adenosine N6-methylation > adenosine N6-methyltransferase complex > regulatory component FIP37
Solanum tuberosum, MapMan bin assignment (PLAZA 5.0)

Identifier: 16.5.8.1.1.3
Parent bin: RNA processing > RNA modification > mRNA methylation > adenosine N6-methylation > adenosine N6-methyltransferase complex

Genes assigned to this bin (1):
- LOC102602351 (FKBP12-interacting protein of 37 kDa)
